Aromatic Compounds Degradation, B Ketoadipate pathway in Paenirhodobacter enshiensis DW2 9
Subsystem of EMBL GEMs Paenirhodobacter enshiensis DW2 9, a genome-scale metabolic model of Paenirhodobacter enshiensis DW2 9. It holds 13 reactions and 12 genes.
The model file names no subsystems; reactions are grouped by the subsystem or pathway that their identifiers have in BiGG, VMH, KEGG or MetaCyc, so a group may be only a fragment of its pathway.

1. 4 hydroxybenzoate NADPHoxygen oxidoreductase  3 hydroxylating (4HBHYOX), EC 1.14.13.33
   4-Hydroxybenzoate + H+ + NADPH + O2 → H2O + NADP+ + 3,4-Dihydroxybenzoate  (cytosol)
   Genes: WP_036637055.1

2. Protocatechuate 3 4 dioxygenase (PCADYOX), EC 1.13.11.3
   O2 + 3,4-Dihydroxybenzoate → 2 H+ + Cis,cis-Butadiene-1,2,4-tricarboxylate  (cytosol)
   Genes: WP_036637049.1 and WP_036637193.1

3. MUCCY kt (MUCCY_kt), EC 5.5.1.2
   H+ + Cis,cis-Butadiene-1,2,4-tricarboxylate → 4-Carboxymuconolactone  (cytosol)
   Genes: WP_036637048.1

4. 4CMLCL kt (4CMLCL_kt), EC 4.1.1.44
   H+ + 4-Carboxymuconolactone → CO2 + 5-Oxo-4,5-dihydrofuran-2-acetate  (cytosol)
   Genes: WP_036637050.1

5. 3-oxoadipate enol-lactone hydrolase (OXOAEL), EC 3.1.1.24
   H2O + 5-Oxo-4,5-dihydrofuran-2-acetate → H+ + 3-Oxoadipate  (cytosol)
   Genes: WP_036637051.1

6. 3-oxoadipate CoA-transferase (3OADPCOAT), EC 2.8.3.6
   Succinyl-CoA + 3-Oxoadipate → 3-Oxoadipyl-CoA + Succinate  (cytosol)
   Genes: WP_036637060.1 and WP_036637061.1

7. Feruloyl coenzyme A synthetase  AMP forming (CAFFCOA), EC 6.2.1.12
   ATP + CoA + 3,4-Dihydroxy-trans-cinnamate → AMP + Diphosphate + Caffeoyl-CoA  (cytosol)

8. Enoyl CoA hydratasealdolase (CACOAHA)
   H2O + Caffeoyl-CoA → Acetyl-CoA + 3,4-dihydroxybenzaldehyde  (cytosol)
   Genes: WP_036639597.1

9. VNDH 3 (VNDH_3)
   H2O + NAD+ + 3,4-dihydroxybenzaldehyde → 2 H+ + NADH + 3,4-Dihydroxybenzoate  (cytosol)
   Genes: WP_051910020.1

10. Feruloyl coenzyme A synthetase  AMP forming (FERULCOAS), EC 6.2.1.34
   ATP + CoA + Ferulate → AMP + Diphosphate + Feruloyl-CoA  (cytosol)

11. Enoyl coa hydratasealdolase (FCOAHA), EC 4.1.2.41
   H2O + Feruloyl-CoA → Acetyl-CoA + Vanillin  (cytosol)
   Genes: WP_036639597.1

12. VanillinNAD oxidoreductase (VNDH), EC 1.2.1.67
   H2O + NAD+ + Vanillin → 2 H+ + NADH + Vanillate  (cytosol)
   Genes: WP_051910020.1

13. Vanillateoxygen oxidoreductase  demethylating (VNTDM), EC 1.14.13.82
   H+ + NADH + O2 + Vanillate → Formaldehyde + H2O + NAD+ + 3,4-Dihydroxybenzoate  (cytosol)
   Genes: WP_036637793.1 and WP_036638888.1

Genes: WP_036637060.1, WP_036637061.1, WP_036637050.1, WP_036637055.1, WP_036639597.1, WP_036637048.1, WP_036637051.1, WP_036637049.1, WP_036637193.1, WP_051910020.1, WP_036637793.1, WP_036638888.1